RNA polymerase in Candidatus Nesciobacter abundans

Genome GCF_960610765.1 (Alphaproteobacteria); 5 of 16 orthologous groups present.

- RpoA, DNA-directed RNA polymerase, alpha subunit/40 kD subunit (COG0202): Q5948_RS01815 (WP_148972047.1, 354 aa)
- RpoB, DNA-directed RNA polymerase, beta subunit/140 kD subunit (COG0085): Q5948_RS00790 (WP_148972351.1, 2723 aa)
- RpoC, DNA-directed RNA polymerase, beta' subunit/160 kD subunit (COG0086): Q5948_RS00790 (WP_148972351.1, 2723 aa)
- RpoD, DNA-directed RNA polymerase, sigma subunit (sigma70/sigma32) (COG0568): Q5948_RS01960 (WP_148972074.1, 585 aa)
- RpoZ, DNA-directed RNA polymerase, subunit K/omega (COG1758): Q5948_RS01180 (WP_148972422.1, 91 aa)
Not found in this genome: RpoE (COG1595), RpoE (COG3343), RpoEps (COG5503), RpoF (COG1460), RpoN (COG1508), FliA (COG1191), RPB5 (COG2012), RPB7 (COG1095), RPB9 (COG1594), RPB11 (COG1761), RPC10 (COG1996)
